7,8-dihydroneopterin triphosphate biosynthesis in Tissierella creatinophila DSM 6911

Class: Cofactor biosynthesis. Proteins placed by automatic annotation (unreviewed entries).

Sub-pathway: 7,8-dihydroneopterin triphosphate from GTP
Step 1 of 1: GTP cyclohydrolase I (EC 3.5.4.16). Genes: folE (TICRE_20480, A0A1U7M3P5)
  GTP + H2O = 7,8-dihydroneopterin 3'-triphosphate + formate + H(+) [RHEA:17473]
